D-glucarate degradation in Nonomuraea jabiensis

Class: Carbohydrate acid metabolism. Proteins placed by automatic annotation (unreviewed entries).

Sub-pathway: 2,5-dioxopentanoate from D-glucarate
Step 2 of 2: 5-dehydro-4-deoxyglucarate dehydratase (EC 4.2.1.41). Genes: HD596_004437 (A0A7W9G5V2), HD596_005136 (A0A7W9G6Y9), HD596_006737 (A0A7W9LDN2)
  5-dehydro-4-deoxy-D-glucarate + H(+) = 2,5-dioxopentanoate + CO2 + H2O [RHEA:24608]
